One subsystem of Path2Models BMID000000141691, a genome-scale metabolic model of Rickettsia peacockii (strain Rustic): 13 reactions and 9 genes.
The model assigns no subsystems; reactions are grouped by the KEGG pathway of their KEGG reaction, so a group may be only a fragment of its pathway. Arrows are two-way because the pipeline did not curate directions.

- H(+) + UDP-N-acetylmuramoyl-L-alanyl-D-glutamyl-6-carboxy-L-lysyl-D-alanyl-D-alanine + ADP + phosphate ⇌ UDP-N-acetylmuramoyl-L-alanyl-D-gamma-glutamyl-meso-2,6-diaminoheptanedioate(4-) + ATP + D-alanyl-D-alanine in the intracellular. UDP-N-acetylmuramoyl-L-alanyl-D-glutamyl-meso-2,6-diaminoheptanedioate:D-alanyl-D-alanine ligase(ADP-forming) (EC 6.3.2.10, 6.3.2.15), encoded by RPR_04135.
- H(+) + D-alanyl-D-alanine + ADP + phosphate ⇌ 2 D-alanine zwitterion + ATP in the intracellular. D-alanine:D-alanine ligase (ADP-forming) (EC 6.3.2.4), encoded by RPR_02150.
- H(+) + ADP + UDP-N-acetyl-alpha-D-muramoyl-L-alanyl-gamma-D-glutamyl-L-lysyl-D-alanyl-D-alanine + phosphate ⇌ ATP + D-alanyl-D-alanine + UDP-N-acetylmuramoyl-L-alanyl-D-gamma-glutamyl-L-lysine(3-) in the intracellular. UDP-N-acetylmuramoyl-L-alanyl-D-glutamyl-L-lysine:alanyl-D-alanine ligase (ADP-forming) (EC 6.3.2.10), encoded by RPR_04135.
- H(+) + UDP-N-acetylmuramoyl-L-alanyl-D-gamma-glutamyl-meso-2,6-diaminoheptanedioate(4-) + ADP + phosphate ⇌ ATP + meso-2,6-diaminopimelic acid dizwitterion + UDP-N-acetylmuramoyl-L-alanyl-D-glutamate(4-) in the intracellular. UDP-N-acetylmuramoyl-L-alanyl-D-glutamate:(L)-meso-2,6-diaminoheptanedioate gamma-ligase (ADP-forming) (EC 6.3.2.13), encoded by RPR_04130.
- H(+) + ADP + phosphate + UDP-N-acetylmuramoyl-L-alanyl-D-glutamate(4-) ⇌ UDP-N-acetylmuramoyl-L-alaninate(3-) + ATP + D-glutamate in the intracellular. UDP-N-acetylmuramoyl-L-alanine:D-glutamate ligase(ADP-forming) (EC 6.3.2.9), encoded by RPR_05725.
- H(+) + UDP-N-acetylmuramoyl-L-alaninate(3-) + ADP + phosphate ⇌ ATP + L-alanine zwitterion + UDP-N-acetyl-alpha-D-muramate in the intracellular. UDP-N-acetylmuramate:L-alanine ligase (ADP-forming) (EC 6.3.2.8), encoded by RPR_02140.
- H(+) + NADH(2-) + UDP-N-acetyl-3-O-(1-carboxylatovinyl)-alpha-D-glucosamine ⇌ UDP-N-acetyl-alpha-D-muramate + NAD(+) in the intracellular. UDP-N-acetylmuramate:NADP+ oxidoreductase (EC 1.1.1.158), encoded by RPR_02145.
- H(+) + UDP-N-acetyl-3-O-(1-carboxylatovinyl)-alpha-D-glucosamine + NADPH ⇌ NADP(+) + UDP-N-acetyl-alpha-D-muramate in the intracellular. UDP-N-acetylmuramate:NADP+ oxidoreductase (EC 1.1.1.158), encoded by RPR_02145.
- H(+) + undecaprenyldiphosphonato-N-acetyl-(N-acetylglucosaminyl)muramoyl-L-alanyl-gamma-D-glutamyl-L-lysyl-D-alanyl-D-alanine + UDP ⇌ undecaprenyldiphosphonato-N-acetylmuramoyl-L-alanyl-D-gamma-glutamyl-L-lysyl-D-alanyl-D-alanine + UDP-N-acetyl-alpha-D-glucosamine(2-) in the intracellular. UDP-N-acetyl-D-glucosamine:N-acetyl-alpha-D-muramyl(oyl-L-Ala-gamma-D-Glu-L-Lys-D-Ala-D-Ala)-diphosphoundecaprenol 4-beta-N-acetylglucosaminlytransferase (EC 2.4.1.227), encoded by RPR_05715.
- undecaprenyldiphosphonato-N-acetylmuramoyl-L-alanyl-D-gamma-glutamyl-L-lysyl-D-alanyl-D-alanine + UMP(2-) ⇌ UDP-N-acetyl-alpha-D-muramoyl-L-alanyl-gamma-D-glutamyl-L-lysyl-D-alanyl-D-alanine + ditrans,octacis-undecaprenyl phosphate in the intracellular. UDPMurAc(oyl-L-Ala-D-gamma-Glu-L-Lys-D-Ala-D-Ala):undecaprenyl-phosphate phospho-N-acetylmuramoyl-pentapeptide-transferase (EC 2.7.8.13), encoded by RPR_04140.
- UDP-N-acetylmuramoyl-L-alanyl-D-glutamyl-6-carboxy-L-lysyl-D-alanyl-D-alanine + ditrans,octacis-undecaprenyl phosphate ⇌ N-acetylmuramoyl-L-alanyl-D-glutamyl-meso-2,6-diaminopimelyl-D-alanyl-D-alanine-diphosphoundecaprenol + UMP(2-) in the intracellular. UDP-N-acetylmuramoyl-L-alanyl-gamma-D-glutamyl-meso-2,6-diaminopimeloyl-D-alanyl-D-alanine:undecaprenyl-phosphate phospho-N-acetylmuramoyl-pentapeptide-transferase (EC 2.7.8.13), encoded by RPR_04140.
- H(+) + N-acetylmuramoyl-L-alanyl-D-glutamyl-meso-2,6-diaminopimelyl-D-alanyl-D-alanine-diphosphoundecaprenyl-N-acetylglucosamine + UDP ⇌ N-acetylmuramoyl-L-alanyl-D-glutamyl-meso-2,6-diaminopimelyl-D-alanyl-D-alanine-diphosphoundecaprenol + UDP-N-acetyl-alpha-D-glucosamine(2-) in the intracellular. UDP-N-acetyl-D-glucosamine:undecaprenyl-diphospho-N-acetylmuramoyl-L-alanyl-gamma-D-glutamyl-meso-2,6-diaminopimeloyl-D-alanyl-D-alanine 4-beta-N-acetylglucosaminlytransferase (EC 2.4.1.227), encoded by RPR_05715.
- UDP-N-acetyl-alpha-D-glucosamine(2-) + phosphoenolpyruvate ⇌ UDP-N-acetyl-3-O-(1-carboxylatovinyl)-alpha-D-glucosamine + phosphate in the intracellular. Phosphoenolpyruvate:UDP-N-acetyl-D-glucosamine 1-carboxyvinyl-transferase (EC 2.5.1.7), encoded by RPR_03515.

Genes: RPR_04135, RPR_04130, RPR_02140, RPR_05725, RPR_02150, RPR_03515, RPR_02145, RPR_05715, RPR_04140

Subsystem: Peptidoglycan biosynthesis